Pathway: Teichoic acid biosynthesis - Phenylobacterium sp. NIBR 498073
KEGG pathway phey00552
Organism: Phenylobacterium sp. NIBR 498073 (Prokaryotes > Bacteria > Alphaproteobacteria > Phenylobacterium)
Projected from a reference pathway through KEGG orthologs, so not all of it need apply to this organism.
Only part of this genome's gene assignments is listed here.
Class: Metabolism > Glycan biosynthesis and metabolism

Reactions
* di-trans,poly-cis-Undecaprenyl diphosphate => di-trans,poly-cis-Undecaprenyl phosphate. di-trans,poly-cis-Undecaprenyl diphosphate + H2O <=> di-trans,poly-cis-Undecaprenyl phosphate + Orthophosphate (R05627, EC 3.6.1.27). Catalysed by undecaprenyl-diphosphatase: O4N75_02100.
